Organism: archaeon GW2011 AR10, genome GCA_000830275.1 (Other_Archaea); 16 of 23 orthologous groups of one pathway present.

- AroGA, 3-deoxy-D-arabino-heptulosonate 7-phosphate (DAHP) synthase (COG2876; EC 2.5.1.54): QT03_C0001G0406 (AJF59907.1, 337 aa)
  D-erythrose 4-phosphate + phosphoenolpyruvate + H2O = 7-phospho-2-dehydro-3-deoxy-D-arabino-heptonate + phosphate
- AroB, 3-dehydroquinate synthetase (COG0337; EC 4.2.3.4): QT03_C0001G0417 (AJF59917.1, 359 aa)
  7-phospho-2-dehydro-3-deoxy-D-arabino-heptonate = 3-dehydroquinate + phosphate
- AroD, 3-dehydroquinate dehydratase (COG0710; EC 4.2.1.10): QT03_C0001G0418 (AJF59918.1, 230 aa)
  3-dehydroquinate = 3-dehydroshikimate + H2O
- AroE, Shikimate 5-dehydrogenase (COG0169; EC 1.1.1.25): QT03_C0001G0419 (AJF59919.1, 273 aa)
  shikimate + NADP(+) = 3-dehydroshikimate + NADPH + H(+)
- AroK, Shikimate kinase (COG0703; EC 2.7.1.71): QT03_C0001G0416 (AJF59916.1, 175 aa)
  shikimate + ATP = 3-phosphoshikimate + ADP + H(+)
- AroA, 5-enolpyruvylshikimate-3-phosphate synthase (COG0128; EC 2.5.1.19): QT03_C0001G0415 (AJF59915.1, 423 aa)
  3-phosphoshikimate + phosphoenolpyruvate = 5-O-(1-carboxyvinyl)-3-phosphoshikimate + phosphate
- AroC, Chorismate synthase (COG0082; EC 4.2.3.5): QT03_C0001G0420 (AJF59920.1, 357 aa)
  5-O-(1-carboxyvinyl)-3-phosphoshikimate = chorismate + phosphate
- PheA, Chorismate mutase (COG1605; EC 5.4.99.5): QT03_C0001G0403 (AJF59904.1, 352 aa)
  chorismate = prephenate
- PheA2, Prephenate dehydratase (COG0077; EC 4.2.1.51): QT03_C0001G0403 (AJF59904.1, 352 aa)
  prephenate + H(+) = 3-phenylpyruvate + CO2 + H2O
- TrpE, Anthranilate/para-aminobenzoate synthases component I (COG0147): QT03_C0001G0409 (AJF59909.1, 534 aa)
- PabA, Anthranilate/para-aminobenzoate synthase component II (glutamine amidotransferase) (COG0512): QT03_C0001G0410 (AJF59910.1, 198 aa)
- TrpD, Anthranilate phosphoribosyltransferase glycosyltransferase domain (COG0547; EC 2.4.2.18): QT03_C0001G0411 (AJF59911.1, 339 aa)
  N-(5-phospho-beta-D-ribosyl)anthranilate + diphosphate = 5-phospho-alpha-D-ribose 1-diphosphate + anthranilate
- TrpF, Phosphoribosylanthranilate isomerase (COG0135; EC 5.3.1.24): QT03_C0001G0412 (AJF59912.1, 460 aa)
  N-(5-phospho-beta-D-ribosyl)anthranilate = 1-(2-carboxyphenylamino)-1-deoxy-D-ribulose 5-phosphate
- TrpC, Indole-3-glycerol phosphate synthase (COG0134; EC 4.1.1.48): QT03_C0001G0412 (AJF59912.1, 460 aa)
  1-(2-carboxyphenylamino)-1-deoxy-D-ribulose 5-phosphate + H(+) = (1S,2R)-1-C-(indol-3-yl)glycerol 3-phosphate + CO2 + H2O
- TrpA, Tryptophan synthase alpha chain (COG0159; EC 4.2.1.20): QT03_C0001G0414 (AJF59914.1, 270 aa)
  (1S,2R)-1-C-(indol-3-yl)glycerol 3-phosphate + L-serine = D-glyceraldehyde 3-phosphate + L-tryptophan + H2O
- TrpB, Tryptophan synthase beta chain (COG0133; EC 4.2.1.20): QT03_C0001G0413 (AJF59913.1, 394 aa)
  (1S,2R)-1-C-(indol-3-yl)glycerol 3-phosphate + L-serine = D-glyceraldehyde 3-phosphate + L-tryptophan + H2O
Not found in this genome: AroG1 (COG0722), AroG2 (COG3200), AroQ (COG0757), AroK2 (COG1685), AroH (COG4401), TyrA (COG0287), TrpB2 (COG1350)

Pathway or system: Aromatic amino acid biosynthesis.
